Organism: Saccharum spontaneum
Source: MapMan bin assignment (PLAZA 5.0)

Genes assigned to this bin (11):
Sspon.02G0010890-1A, Sspon.02G0010890-1P, Sspon.02G0010890-2B, Sspon.02G0010890-2P, Sspon.02G0010890-3C, Sspon.02G0010890-3P, Sspon.02G0010890-4D, Sspon.02G0032520-1A, Sspon.02G0032520-2B, Sspon.02G0032520-3D, Sspon.04G0021210-1A

MapMan bin: Nucleotide metabolism > pyrimidines > salvage pathway > uridine/cytidine kinase (UCK)
Identifier: 6.2.2.1
Parent bin: Nucleotide metabolism > pyrimidines > salvage pathway
